Prolactin signaling pathway - Oryctolagus cuniculus (rabbit)
KEGG pathway ocu04917
Organism: Oryctolagus cuniculus (rabbit) (Eukaryotes > Animals > Mammals > Lagomorpha)
Genes are placed on KEGG's reference pathway by orthology. The organism may not use every step.
Class: Organismal Systems > Endocrine system

Prolactin (PRL) is a polypeptide hormone known to be involved in a wide range of biological functions including osmoregulation, lactation, reproduction, growth and development, endocrinology and metabolism, brain and behavior, and immunomodulation. PRL mediates its action through PRLR, a transmembrane protein of the hematopoietin cytokine receptor superfamily. At the protein level, the long PRLR isoform (long-R) and several short PRLR isoforms (short-R) have been detected. Acting through the long-R, PRL activates many signaling cascades including Jak2/Stat, the major cascade, Src kinase, phosphatidylinositol-3-kinase (PI3K)/AKT, and mitogen-activated protein kinase (MAPK) pathways. PRL cannot activate Jak2/Stat5 through the short-R, but can activate pathways including MAPK and PI3K pathways.

## Interactions and regulation (reference wiring, genes placed by orthology)
* PRL activates PRLR.
* PRLR activates JAK2.
* JAK2 activates SHC1/SHC3/SHC4.
* SHC1/SHC3/SHC4 activates SRC and GRB2.
* SRC activates PIK3CA group (PIK3CA, PIK3CB, PIK3CD, PIK3R3, PIK3R1).
* PIK3CA group activates Phosphatidylinositol-3,4,5-trisphosphate.
* Phosphatidylinositol-3,4,5-trisphosphate activates AKT2/AKT3/AKT1.
* AKT2/AKT3/AKT1 inhibits FOXO3 by phosphorylation.
* FOXO3 induces expression of GALT/100350112 [galT].
* GRB2 activates SOS2/SOS1.
* SOS2/SOS1 activates HRAS group (HRAS, KRAS, NRAS, 127489236 [KRAS]).
* HRAS group activates RAF1 and MAPK10/MAPK9/MAPK8.
* MAPK10/MAPK9/MAPK8 activates MAPK14 group (MAPK14, MAPK13, MAPK12, MAPK11).
* MAPK14 group activates MAPK1/MAPK3.
* MAPK1/MAPK3 indirectly activates FOS.
* RAF1 activates MAP2K1/127489461 [MAP2K1] by phosphorylation.
* RAF1 activates PIK3CA group.
* RAF1 activates Phosphatidylinositol-3,4,5-trisphosphate.
* AKT2/AKT3/AKT1 inhibits GSK3B by phosphorylation.
* MAP2K1/127489461 [MAP2K1] activates MAPK1/MAPK3 by phosphorylation.
* JAK2 activates STAT1 group (STAT1, STAT3, STAT5A, STAT5B, 127488928 [STAT1]).
* STAT1 group induces expression of CISH, TNFSF11, WAP, ELF5, CSN2, LHCGR, ESR1/ESR2, IRF1, PRLR, SLC2A2, GCK and CCND2.
* CISH inhibits PRLR.
* SOCS1 group (SOCS1, SOCS2, SOCS3, SOCS4, SOCS5, SOCS6, SOCS7) inhibits JAK2 and STAT1 group.
* TNFSF11 activates TNFRSF11A.
* TNFRSF11A indirectly activates NFKB1/RELA.
* CGA/LHB activates LHCGR.
* LHCGR indirectly activates CYP17A1.

## Genes
* CCND2 (100009036): cyclin D2 [K10151]
* PRLR (100009046): prolactin receptor [K05081]
* WAP (100009255): whey acidic protein precursor [K17106]
* MAP2K1 (100009316): mitogen-activated protein kinase kinase 1 [K04368; EC 2.7.12.2]
* PRL (100009394): prolactin [K05439]
* LHB (100009427): luteinizing hormone beta polypeptide [K08521]
* CGA (100009481): glycoprotein hormones, alpha polypeptide [K08522]
* CSN2 (100009539): beta-casein precursor [K17107]
* IRF1 (100328724): interferon regulatory factor 1 [K09444]
* PIK3CA (100337822): phosphatidylinositol-4,5-bisphosphate 3-kinase catalytic subunit alpha [K00922; EC 2.7.1.153]
* MAPK10 (100337999): mitogen-activated protein kinase 10 [K04440; EC 2.7.11.24]
* FOS (100338345): Fos proto-oncogene, AP-1 transcription factor subunit [K04379]
* SLC2A2 (100338918): MFS transporter, SP family, solute carrier family 2 (facilitated glucose transporter), member 2 [K07593]
* SOCS1 (100339386): suppressor of cytokine signaling 1 [K04694]
* TNFSF11 (100341009): tumor necrosis factor superfamily member 11 [K05473]
* ELF5 (100341148): ETS-related transcription factor Elf-5 isoform X2 [K17101]
* SRC (100341599): SRC proto-oncogene, non-receptor tyrosine kinase [K05704; EC 2.7.10.2]
* MAPK14 (100341695): mitogen-activated protein kinase 14 [K04441; EC 2.7.11.24]
* CISH (100341861): cytokine inducible SH2 containing protein [K04701]
* GCK (100341946): glucokinase [K12407; EC 2.7.1.2]
* GRB2 (100342500): growth factor receptor bound protein 2 [K04364]
* MAPK9 (100342664): mitogen-activated protein kinase 9 [K04440; EC 2.7.11.24]
* SHC1 (100342812): SHC adaptor protein 1 [K06279]
* AKT2 (100342852): AKT serine/threonine kinase 2 [K04456; EC 2.7.11.1]
* FOXO3 (100343573): forkhead box O3 [K09408]
* STAT1 (100343893): signal transducer and activator of transcription 1 [K11220]
* MAPK13 (100344161): mitogen-activated protein kinase 13 [K04441; EC 2.7.11.24]
* NRAS (100344241): neuroblastoma RAS viral oncogene homolog [K07828]
* SOCS6 (100344911): suppressor of cytokine signaling 6 [K04699]
* PIK3CB (100345181): phosphatidylinositol-4,5-bisphosphate 3-kinase catalytic subunit beta [K00922; EC 2.7.1.153]
* PIK3R3 (100345250): phosphatidylinositol 3-kinase regulatory subunit gamma [K02649]
* SOS2 (100346391): SOS Ras/Rho guanine nucleotide exchange factor 2 [K03099]
* CYP17A1 (100346394): steroid 17-alpha-hydroxylase/17 [K00512; EC 1.14.14.19, 1.14.14.32]
* ESR2 (100346748): estrogen receptor beta [K08551]
* MAPK8 (100346929): mitogen-activated protein kinase 8 [K04440; EC 2.7.11.24]
* MAPK1 (100347345): mitogen-activated protein kinase 1 [K04371; EC 2.7.11.24]
* RAF1 (100347407): Raf-1 proto-oncogene, serine/threonine kinase [K04366; EC 2.7.11.1]
* KRAS (100347487): KRAS proto-oncogene, GTPase [K07827]
* STAT5B (100348267): signal transducer and activator of transcription 5B [K11224]
* STAT5A (100348518): signal transducer and activator of transcription 5A [K11223]
* MAPK3 (100348561): mitogen-activated protein kinase 3 [K04371; EC 2.7.11.24]
* PIK3CD (100348663): phosphatidylinositol-4,5-bisphosphate 3-kinase catalytic subunit delta [K00922; EC 2.7.1.153]
* STAT3 (100348778): signal transducer and activator of transcription 3 [K04692]
* GSK3B (100348842): glycogen synthase kinase 3 beta [K03083; EC 2.7.11.26]
* GALT (100349117): galactose-1-phosphate uridylyltransferase [K00965; EC 2.7.7.12]
* NFKB1 (100349426): nuclear factor kappa [K02580]
* LHCGR (100349903): luteinizing hormone/choriogonadotropin receptor [K04248]
* 100350112: galactose-1-phosphate uridylyltransferase-like [K00965; EC 2.7.7.12]
* MAPK12 (100350614): mitogen-activated protein kinase 12 [K04441; EC 2.7.11.24]
* SHC4 (100350676): SHC adaptor protein 4 [K17449]
* ESR1 (100351261): estrogen receptor isoform X1 [K08550]
* SOCS7 (100351533): suppressor of cytokine signaling 7 [K04699]
* SOCS5 (100353407): suppressor of cytokine signaling 5 [K04698]
* AKT3 (100353706): AKT serine/threonine kinase 3 [K04456; EC 2.7.11.1]
* SHC3 (100353992): SHC adaptor protein 3 [K17448]
* SOCS2 (100354019): suppressor of cytokine signaling 2 [K04695]
* SOS1 (100356615): SOS Ras/Rac guanine nucleotide exchange factor 1 [K03099]
* SOCS4 (100357417): suppressor of cytokine signaling 4 [K04697]
* PIK3R1 (100357841): phosphoinositide-3-kinase regulatory subunit 1 [K02649]
* JAK2 (100358134): Janus kinase 2 [K04447; EC 2.7.10.2]
* TNFRSF11A (100358260): TNF receptor superfamily member 11a [K05147]
* MAPK11 (103346035): mitogen-activated protein kinase 11 [K04441; EC 2.7.11.24]
* SOCS3 (103346588): suppressor of cytokine signaling 3 [K04696]
* RELA (127485184): transcription factor p65 isoform X1 [K04735]
* AKT1 (127486116): RAC-alpha serine/threonine-protein kinase isoform X1 [K04456; EC 2.7.11.1]
* HRAS (127486605): GTPase HRas isoform X1 [K02833]
* 127488928: signal transducer and activator of transcription 1-alpha/beta [K11220]
* 127489236: GTPase KRas-like [K07827]
* 127489461: LOW QUALITY PROTEIN: dual specificity mitogen-activated protein kinase kinase 1-like [K04368; EC 2.7.12.2]

## Compounds on the reference map, across all species
ATP; D-Glucose; L-Tyrosine; D-Glucose 6-phosphate; Androstenedione; 3,4-Dihydroxy-L-phenylalanine; Progesterone; Estrone; Estradiol-17beta; Dopamine; Phosphatidylinositol-3,4,5-trisphosphate

## Related pathways
* MAPK signaling pathway; PI3K-Akt signaling pathway; JAK-STAT signaling pathway; Dopaminergic synapse; Insulin secretion; Ovarian steroidogenesis; Estrogen signaling pathway

## References
* Binart N et al. Impact of prolactin receptor isoforms on reproduction. Trends Endocrinol Metab 21:362-8 (2010) doi:10.1016/j.tem.2010.01.008
* Bachelot A and Binart N. Reproductive role of prolactin. Reproduction 133:361-9 (2007) doi:10.1530/REP-06-0299
* Hennighausen L and Robinson GW. Information networks in the mammary gland. Nat Rev Mol Cell Biol 6:715-25 (2005) doi:10.1038/nrm1714
* Bouilly J et al. Prolactin signaling mechanisms in ovary. Mol Cell Endocrinol 356:80-7 (2012) doi:10.1016/j.mce.2011.05.004
* Oakes SR et al. Prolactin regulation of mammary gland development. J Mammary Gland Biol Neoplasia 13:13-28 (2008) doi:10.1007/s10911-008-9069-5
* Frasor J and Gibori G. Prolactin regulation of estrogen receptor expression. Trends Endocrinol Metab 14:118-23 (2003) doi:10.1016/S1043-2760(03)00030-4
* Bole-Feysot C et al. Prolactin (PRL) and its receptor: actions, signal transduction pathways and phenotypes observed in PRL receptor knockout mice. Endocr Rev 19:225-68 (1998) PMID:9626554
* Weinhaus AJ et al. Regulation of glucokinase in pancreatic islets by prolactin: a mechanism for increasing glucose-stimulated insulin secretion during pregnancy. J Endocrinol 193:367-81 (2007) doi:10.1677/JOE-07-0043
* Grattan DR and Kokay IC. Prolactin: a pleiotropic neuroendocrine hormone. J Neuroendocrinol 20:752-63 (2008) doi:10.1111/j.1365-2826.2008.01736.x
* Yu-Lee LY et al. Lactogenic hormone signal transduction. Biol Reprod 58:295-301 (1998) PMID:9475379
* Tam SP et al. Tissue-specific induction of SOCS gene expression by PRL. Endocrinology 142:5015-26 (2001) doi:10.1210/endo.142.11.8466
* Halperin J et al. Prolactin signaling through the short form of its receptor represses forkhead transcription factor FOXO3 and its target gene galt causing a severe ovarian defect. Mol Endocrinol 22:513-22 (2008) doi:10.1210/me.2007-0399
* Sakamoto K et al. The Janus kinase 2 is required for expression and nuclear accumulation of cyclin D1 in proliferating mammary epithelial cells. Mol Endocrinol 21:1877-92 (2007) doi:10.1210/me.2006-0316
* Oakes SR et al. The alveolar switch: coordinating the proliferative cues and cell fate decisions that drive the formation of lobuloalveoli from ductal epithelium. Breast Cancer Res 8:207 (2006) doi:10.1186/bcr1411
